Purine nucleoside salvage in Paenibacillus baekrokdamisoli

Class: Purine metabolism. Proteins placed by automatic annotation (unreviewed entries).

Member: purine-nucleoside phosphorylase (EC 2.4.2.1). Genes: deoD_1 (Back11_01930, A0A3G9J569), deoD_3 (Back11_24080, A0A3G9J878)
  a purine 2'-deoxy-D-ribonucleoside + phosphate = a purine nucleobase + 2-deoxy-alpha-D-ribose 1-phosphate [RHEA:36431]
